Pathway: Pentose phosphate pathway - Faecalitalea cylindroides
KEGG pathway euc00030
Organism: Faecalitalea cylindroides (Prokaryotes > Bacteria > other Bacillota > Faecalitalea)
Derived from the reference map by orthology, which does not show that the pathway is active here.
Class: Metabolism > Carbohydrate metabolism

[Pentose phosphate pathway (Pentose phosphate cycle) (module M00004, partly present)]
(1) beta-D-Glucose 6-phosphate => D-Glucono-1,5-lactone 6-phosphate. Reaction R02736 or R10907. No gene is listed for this step.
(2) D-Glucono-1,5-lactone 6-phosphate => 6-Phospho-D-gluconate. Reaction R02035. No gene is listed for this step.
(3) 6-Phospho-D-gluconate => D-Ribulose 5-phosphate. Reaction R01528 or R10221. No gene is listed for this step.
(4) D-Ribulose 5-phosphate <=> D-Xylulose 5-phosphate (R01529, EC 5.1.3.1). Catalysed by ribulose-phosphate 3-epimerase: EC1_02390.
(5) From the product of step 3: D-Ribulose 5-phosphate <=> D-Ribose 5-phosphate. D-Ribose 5-phosphate <=> D-Ribulose 5-phosphate (R01056, EC 5.3.1.6). Catalysed by ribose 5-phosphate isomerase B: EC1_16730.
(6) D-Ribose 5-phosphate + D-Xylulose 5-phosphate <=> Sedoheptulose 7-phosphate + D-Glyceraldehyde 3-phosphate. Sedoheptulose 7-phosphate + D-Glyceraldehyde 3-phosphate <=> D-Ribose 5-phosphate + D-Xylulose 5-phosphate (R01641, EC 2.2.1.1). Catalysed by transketolase: EC1_08680, EC1_08690.
(7) Sedoheptulose 7-phosphate + D-Glyceraldehyde 3-phosphate <=> D-Erythrose 4-phosphate + D-Fructose 6-phosphate. Reaction R08575. No gene is listed for this step.
(8) D-Erythrose 4-phosphate + D-Xylulose 5-phosphate <=> D-Fructose 6-phosphate + D-Glyceraldehyde 3-phosphate. D-Fructose 6-phosphate + D-Glyceraldehyde 3-phosphate <=> D-Erythrose 4-phosphate + D-Xylulose 5-phosphate (R01067, EC 2.2.1.1). Catalysed by transketolase: EC1_08680, EC1_08690.
(9) D-Fructose 6-phosphate <=> alpha-D-Glucose 6-phosphate. alpha-D-Glucose 6-phosphate <=> D-Fructose 6-phosphate (R13199, EC 5.3.1.9). Catalysed by glucose-6-phosphate isomerase: EC1_01640; glucose-6-phosphate isomerase, archaeal: EC1_12320.
(10) alpha-D-Glucose 6-phosphate <=> beta-D-Glucose 6-phosphate (R02739, EC 5.3.1.9). Catalysed by glucose-6-phosphate isomerase: EC1_01640; glucose-6-phosphate isomerase, archaeal: EC1_12320.

[Further reactions]
  D-Ribulose 5-phosphate + Formaldehyde <=> D-arabino-Hex-3-ulose 6-phosphate (R05338, EC 4.1.2.43). Catalysed by 3-hexulose-6-phosphate synthase: EC1_08720.
  D-Fructose 6-phosphate <=> D-Fructose 1,6-bisphosphate. Diphosphate + D-Fructose 6-phosphate <=> Orthophosphate + D-Fructose 1,6-bisphosphate (R00764, EC 2.7.1.90). Catalysed by diphosphate-dependent phosphofructokinase: EC1_05580.
  alpha-D-Glucose 6-phosphate <=> beta-D-Fructose 6-phosphate (R02740, EC 5.3.1.9). Catalysed by glucose-6-phosphate isomerase: EC1_01640; glucose-6-phosphate isomerase, archaeal: EC1_12320.
  alpha-D-Ribose 1-phosphate <=> D-Ribose 5-phosphate (R01057, EC 5.4.2.2, 5.4.2.7). Catalysed by phosphoglucomutase: EC1_09150; phosphopentomutase: EC1_12390.
  2-Deoxy-D-ribose 1-phosphate <=> 2-Deoxy-D-ribose 5-phosphate (R02749, EC 5.4.2.7). Catalysed by phosphopentomutase: EC1_12390.
  2-Deoxy-D-ribose 5-phosphate <=> D-Glyceraldehyde 3-phosphate. 2-Deoxy-D-ribose 5-phosphate <=> D-Glyceraldehyde 3-phosphate + Acetaldehyde (R01066, EC 4.1.2.4). Catalysed by deoxyribose-phosphate aldolase: EC1_18140.
